# Arginine biosynthesis - Piscibacter tructae 9N8
KEGG pathway ptra00220
Organism: Piscibacter tructae 9N8
Projected from a reference pathway through KEGG orthologs, so not all of it need apply to this organism.
Only part of this genome's gene assignments is listed here.
Class: Metabolism > Amino acid metabolism

Reactions:
- L-Citrulline + L-Aspartate => N-(L-Arginino)succinate. ATP + L-Citrulline + L-Aspartate <=> AMP + Diphosphate + N-(L-Arginino)succinate (R01954, EC 6.3.4.5). Catalysed by argininosuccinate synthase: F9N8_14710.
